Organism: Cesiribacter andamanensis AMV16. Proteins placed by automatic annotation (unreviewed entries).

Sub-pathway: S-adenosyl-L-methionine from L-methionine
Step 1 of 1: methionine adenosyltransferase (EC 2.5.1.6). Genes: metK (ADICEAN_01098, M7NPY0)
  L-methionine + ATP + H2O = S-adenosyl-L-methionine + phosphate + diphosphate [RHEA:21080]

Pathway: S-adenosyl-L-methionine biosynthesis (amino-acid biosynthesis) in Cesiribacter andamanensis AMV16.
